L-proline degradation into L-glutamate in Phreatobacter aquaticus

Class: Amino-acid degradation. Proteins placed by automatic annotation (unreviewed entries).

Sub-pathway: L-glutamate from L-proline
Step 2 of 2: L-glutamate gamma-semialdehyde dehydrogenase (EC 1.2.1.88); proline dehydrogenase (EC 1.5.5.2). Genes: putA (E8L99_04770, A0A4D7QH19)
  L-glutamate 5-semialdehyde + NAD(+) + H2O = L-glutamate + NADH + 2 H(+) [RHEA:30235]
  L-proline + a quinone = (S)-1-pyrroline-5-carboxylate + a quinol + H(+) [RHEA:23784]
